Methionine Metabolism in Nocardia transvalensis NBRC 15921
Subsystem of EMBL GEMs Nocardia transvalensis NBRC 15921, a genome-scale metabolic model of Nocardia transvalensis NBRC 15921. It holds 15 reactions and 15 genes.
The model file names no subsystems; reactions are grouped by the subsystem or pathway that their identifiers have in BiGG, VMH, KEGG or MetaCyc, so a group may be only a fragment of its pathway.

- Acetyl-CoA + L-Homoserine ⇌ CoA + O Acetyl L homoserine in the cytosol. Homoserine O trans acetylase (EC 2.3.1.31), encoded by WP_083905191.1.
- Hydrogen sulfide + O Acetyl L homoserine → Acetate + H+ + L-Homocysteine in the cytosol. O acetylhomoserine  thiol  lyase (EC 2.5.1.49), no gene assigned.
- S-Adenosyl-L-homocysteine + H2O ⇌ Adenosine + L-Homocysteine in the cytosol. Adenosylhomocysteinase (EC 3.3.1.1), encoded by WP_040750206.1.
- L-Homocysteine + L-Serine → L-Cystathionine + H2O in the cytosol. Cystathionine beta synthase (EC 4.2.1.22), encoded by WP_040748731.1 or WP_040750471.1.
- L-Cystathionine + H2O → L-Homocysteine + Ammonium + Pyruvate in the cytosol. Cystathionine b-lyase (EC 4.4.1.8), encoded by WP_040749533.1 or WP_051160990.1.
- S-Adenosyl-L-methionine + L-Homocysteine → S-Adenosyl-L-homocysteine + H+ + L-Methionine in the cytosol. Homocysteine S-methyltransferase (EC 2.1.1.10), encoded by WP_040751092.1.
- ATP + H2O + L-Methionine → S-Adenosyl-L-methionine + Phosphate + Diphosphate in the cytosol. Methionine adenosyltransferase (EC 2.5.1.6), encoded by WP_040748766.1.
- Hydrogen peroxide + L-Methionine → H2O + L-Methionine Sulfoxide in the cytosol. Methionine oxidation (spontaneous), spontaneous (no gene).
- L-Methionine Sulfoxide + Reduced thioredoxin → H2O + L-Methionine + Oxidized thioredoxin in the cytosol. L-methionine-S-oxide reductase (EC 1.8.4.14), encoded by WP_040748920.1 or WP_040748921.1.
- Hydrogen peroxide + L-Methionine → H2O + L-methionine-R-sulfoxide in the cytosol. Methionine oxidation 2 (spontaneous), spontaneous (no gene).
- L-methionine-R-sulfoxide + Reduced thioredoxin → H2O + L-Methionine + Oxidized thioredoxin in the cytosol. L-methionine-R-sulfoxide reductase (EC 1.8.4.14), encoded by WP_040748921.1 or WP_040749131.1.
- 5-Methyltetrahydrofolate + L-Homocysteine → H+ + L-Methionine + 5,6,7,8-Tetrahydrofolate in the cytosol. Methionine synthase (EC 2.1.1.13), encoded by WP_040748451.1 or WP_085995893.1.
- L-Homoserine + Succinyl-CoA → CoA + O-Succinyl-L-homoserine in the cytosol. Homoserine O-succinyltransferase (EC 2.3.1.46), no gene assigned.
- L-Cysteine + O-Succinyl-L-homoserine → L-Cystathionine + H+ + Succinate in the cytosol. O-succinylhomoserine lyase (L-cysteine) (EC 2.5.1.48), encoded by WP_040750466.1 and WP_040751363.1.
- H2O + O-Succinyl-L-homoserine → 2-Oxobutanoate + H+ + Ammonium + Succinate in the cytosol. O succinylhomoserine lyase  elimination   reversible (EC 4.2.99.9), encoded by WP_040750466.1 and WP_040751363.1.